Phosphatidylglycerol biosynthesis in Terfezia boudieri ATCC MYA-4762

Class: Phospholipid metabolism. Proteins placed by automatic annotation (unreviewed entries).

Sub-pathway: phosphatidylglycerol from CDP-diacylglycerol
Step 1 of 2: CDP-diacylglycerol--glycerol-3-phosphate 1-phosphatidyltransferase (EC 2.7.8.5). Genes: L211DRAFT_820746 (A0A3N4LVH4)
  a CDP-1,2-diacyl-sn-glycerol + sn-glycerol 3-phosphate = a 1,2-diacyl-sn-glycero-3-phospho-(1'-sn-glycero-3'-phosphate) + CMP + H(+) [RHEA:12593]
